Sec pathway in Phoenicibacter congonensis Marseille-P3241

Genome GCF_900169485.1 (Actinomycetota); 6 of 9 orthologous groups present.

- SecA, Preprotein translocase subunit SecA (COG0653): B5449_RS05330 (WP_079536376.1, 925 aa)
- SecE, Preprotein translocase subunit SecE (COG0690): B5449_RS02250 (WP_231961730.1, 160 aa)
- SecY, Preprotein translocase subunit SecY (COG0201): B5449_RS05525 (WP_079536464.1, 426 aa)
- Srp, Signal recognition particle GTPase Srp/Ffh (COG0541): B5449_RS05270 (WP_079536352.1, 473 aa)
- FtsY, Signal recognition particle GTPase FtsY (COG0552): B5449_RS05275 (WP_079536355.1, 308 aa)
- YidC, Membrane protein insertase Oxa1/YidC/SpoIIIJ (COG0706): B5449_RS01180 (WP_079535307.1, 260 aa), B5449_RS01285 (WP_231961717.1, 637 aa)
Not found in this genome: SecB (COG1952), SecG (COG1314), Oxa1 (COG1422)
